# Butanoate metabolism - Ralstonia mannitolilytica
KEGG pathway rmn00650
Organism: Ralstonia mannitolilytica (Prokaryotes > Bacteria > Betaproteobacteria > Ralstonia)
The steps and any description are KEGG's general ones. This genome's genes are matched to them by orthology.
Only part of this genome's gene assignments is listed here.
Class: Metabolism > Carbohydrate metabolism

[Ketone body biosynthesis, acetyl-CoA => acetoacetate/3-hydroxybutyrate/acetone (module M00088, partly present)]
1. Acetyl-CoA <=> Acetoacetyl-CoA. 2 Acetyl-CoA <=> CoA + Acetoacetyl-CoA (R00238, EC 2.3.1.16, 2.3.1.9). Catalysed by acetyl-CoA C-acetyltransferase: TK49_04400, TK49_05775, TK49_11425, TK49_12180, TK49_12205.
2. Acetoacetyl-CoA + Acetyl-CoA => (S)-3-Hydroxy-3-methylglutaryl-CoA. Reaction R01978.
3. (S)-3-Hydroxy-3-methylglutaryl-CoA => Acetoacetate + Acetyl-CoA. (S)-3-Hydroxy-3-methylglutaryl-CoA <=> Acetyl-CoA + Acetoacetate (R01360, EC 4.1.3.4). Catalysed by hydroxymethylglutaryl-CoA lyase: TK49_04345.
4. Acetoacetate <=> (R)-3-Hydroxybutanoate. (R)-3-Hydroxybutanoate + NAD+ <=> Acetoacetate + NADH + H+ (R01361, EC 1.1.1.30). Catalysed by 3-hydroxybutyrate dehydrogenase: TK49_12535, TK49_22005.
5. From the product of step 3: Acetoacetate => Acetone. Acetoacetate <=> Acetone + CO2 (R01366, EC 4.1.1.4). Catalysed by acetoacetate decarboxylase: TK49_22010.

[GABA (gamma-Aminobutyrate) shunt (module M00027, partly present)]
1. L-Glutamate => 4-Aminobutanoate. Reaction R00261.
2. 4-Aminobutanoate <=> Succinate semialdehyde. 4-Aminobutanoate + 2-Oxoglutarate <=> Succinate semialdehyde + L-Glutamate (R01648, EC 2.6.1.19). Catalysed by 4-aminobutyrate aminotransferase: TK49_03405.
3. Succinate semialdehyde => Succinate. Succinate semialdehyde + NAD+ + H2O <=> Succinate + NADH + H+ (R00713, EC 1.2.1.16). Catalysed by succinate-semialdehyde dehydrogenase / glutarate-semialdehyde dehydrogenase: gabD (TK49_03410), gabD (TK49_08215), gabD (TK49_12840). Alternatively: Succinate semialdehyde + NADP+ + H2O <=> Succinate + NADPH + H+ (R00714, EC 1.2.1.16, 1.2.1.79). Catalysed by succinate-semialdehyde dehydrogenase / glutarate-semialdehyde dehydrogenase: gabD.

[Further reactions]
Acetoacetate <=> Acetoacetyl-CoA. Succinyl-CoA + Acetoacetate <=> Succinate + Acetoacetyl-CoA (R00410, EC 2.8.3.5). Catalysed by 3-oxoacid CoA-transferase subunit A: TK49_12545; 3-oxoacid CoA-transferase subunit B: TK49_12540.
Acetoacetate => Acetoacetyl-CoA. ATP + Acetoacetate + CoA <=> AMP + Diphosphate + Acetoacetyl-CoA (R01357, EC 6.2.1.16). Catalysed by acetoacetyl-CoA synthetase: TK49_08210.
Succinate <=> Fumarate. Quinone + Succinate <=> Hydroquinone + Fumarate (R02164, EC 1.3.5.1). Catalysed by succinate dehydrogenase flavoprotein subunit: TK49_13610; succinate dehydrogenase iron-sulfur subunit: sdhB (TK49_13605).
(R)-Malate <=> Pyruvate. (R)-Malate + NAD+ <=> Pyruvate + CO2 + NADH + H+ (R00215, EC 1.1.1.83). Catalysed by tartrate dehydrogenase/decarboxylase / D-malate dehydrogenase: TK49_05505, TK49_12845.
Pyruvate => (S)-2-Acetolactate. (S)-2-Acetolactate + CO2 <=> 2 Pyruvate (R00226, EC 2.2.1.6). Catalysed by acetolactate synthase I/II/III large subunit: TK49_10915, TK49_13905, TK49_17100; acetolactate synthase I/III small subunit: TK49_13900.
Butanoyl-CoA => Crotonoyl-CoA. Butanoyl-CoA + FAD <=> FADH2 + Crotonoyl-CoA (R01175, EC 1.3.8.1). Catalysed by butyryl-CoA dehydrogenase: TK49_04390.
Crotonoyl-CoA <=> (S)-3-Hydroxybutanoyl-CoA. (S)-3-Hydroxybutanoyl-CoA <=> Crotonoyl-CoA + H2O (R03026, EC 4.2.1.17). Catalysed by enoyl-CoA hydratase: TK49_00005.
(S)-3-Hydroxybutanoyl-CoA <=> Acetoacetyl-CoA. (S)-3-Hydroxybutanoyl-CoA + NAD+ <=> Acetoacetyl-CoA + NADH + H+ (R01975, EC 1.1.1.35). Catalysed by 3-hydroxyacyl-CoA dehydrogenase: TK49_05440, TK49_11415.
(S)-3-Hydroxybutanoyl-CoA <=> Acetoacetyl-CoA. (S)-3-Hydroxybutanoyl-CoA + NADP+ <=> Acetoacetyl-CoA + NADPH + H+ (R01976, EC 1.1.1.157). Catalysed by 3-hydroxybutyryl-CoA dehydrogenase: TK49_04265, TK49_10335.
(R)-3-Hydroxybutanoyl-CoA <=> Acetoacetyl-CoA. (R)-3-Hydroxybutanoyl-CoA + NADP+ <=> Acetoacetyl-CoA + NADPH + H+ (R01977, EC 1.1.1.36). Catalysed by acetoacetyl-CoA reductase: TK49_12200.
(R)-3-Hydroxybutanoyl-CoA <=> Poly-beta-hydroxybutyrate. n (R)-3-Hydroxybutanoyl-CoA <=> Poly-beta-hydroxybutyrate + n CoA (R04254, EC 2.3.1.304). Catalysed by poly[(R)-3-hydroxyalkanoate] polymerase subunit PhaC: TK49_12210.
Poly-beta-hydroxybutyrate <=> (R)-3-((R)-3-Hydroxybutanoyloxy)butanoate. Poly-beta-hydroxybutyrate + H2O <=> Poly[(R)-3-hydroxybutanoate]x + (R)-3-((R)-3-Hydroxybutanoyloxy)butanoate (R05118, EC 3.1.1.75). Catalysed by poly(3-hydroxybutyrate) depolymerase: TK49_09275, TK49_18785.
(R)-3-((R)-3-Hydroxybutanoyloxy)butanoate <=> (R)-3-Hydroxybutanoate. (R)-3-((R)-3-Hydroxybutanoyloxy)butanoate + H2O <=> 2 (R)-3-Hydroxybutanoate (R00048, EC 3.1.1.22). Catalysed by hydroxybutyrate-dimer hydrolase: TK49_10820.
4-Hydroxybutanoic acid <=> Succinate semialdehyde. 4-Hydroxybutanoic acid + NAD+ <=> Succinate semialdehyde + NADH + H+ (R01644, EC 1.1.1.61). Catalysed by 4-hydroxybutyrate dehydrogenase: TK49_11475.
